Organism: Pyrus bretschneideri
Source: PlantRegMap
Method: promoter scan with the factor's binding motif, no further support

Genes with the motif in their promoter (107):
Pbr035913.1 Pbr019728.1 Pbr041037.1 Pbr021694.1 Pbr042714.1 Pbr019831.1 Pbr037270.1 Pbr025818.1 Pbr000226.1 Pbr024128.1 Pbr024437.1 Pbr028247.1 Pbr023470.1 Pbr020607.1 Pbr001079.1 Pbr028502.1 Pbr036186.1 Pbr028687.1 Pbr040497.1 Pbr023685.1 Pbr026578.1 Pbr015511.1 Pbr022923.1 Pbr013414.1 Pbr041881.1
Pbr041191.1 Pbr026273.1 Pbr031708.1 Pbr020518.1 Pbr042623.1 Pbr007911.1 Pbr022673.1 Pbr019317.1 Pbr014147.1 Pbr010645.1 Pbr031900.1 Pbr030926.1 Pbr014676.1 Pbr008286.1 Pbr027873.2 Pbr029832.1 Pbr042740.1 Pbr006274.1 Pbr019579.3 Pbr003780.1 Pbr030949.1 Pbr037446.1 Pbr028884.1 Pbr030931.1 Pbr009441.2
Pbr018890.1 Pbr010028.1 Pbr001292.1 Pbr002279.1 Pbr002835.1 Pbr002750.1 Pbr025826.1 Pbr010829.1 Pbr004772.1 Pbr005731.1 Pbr004167.1 Pbr037172.1 Pbr042739.1 Pbr022719.1 Pbr041696.1 Pbr000055.1 Pbr039116.1 Pbr025418.1 Pbr039596.1 Pbr005398.2 Pbr001711.1 Pbr028695.1 Pbr025576.1 Pbr016254.1 Pbr001817.1
Pbr039746.1 Pbr013869.1 Pbr005918.1 Pbr017442.1 Pbr030530.1 Pbr025219.1 Pbr036370.1 Pbr030419.1 Pbr005045.1 Pbr006859.1 Pbr021489.1 Pbr027916.1 Pbr040830.1 Pbr042887.1 Pbr038498.1 Pbr021752.1 Pbr009294.1 Pbr003484.1 Pbr004138.1 Pbr016671.1 Pbr006328.1 Pbr002108.1 Pbr032344.1 Pbr004496.1 Pbr035360.1
Pbr039135.1 Pbr034483.1 Pbr016612.1 Pbr004512.1 Pbr032584.1 Pbr000489.1 Pbr004279.1

Regulon: Pbr015985.1 targets
